Hydrogen sulfide biosynthesis in Allobosea lathyri

Class: Sulfur metabolism. Proteins placed by automatic annotation (unreviewed entries).

Sub-pathway: sulfite from sulfate
Step 1 of 3: sulfate adenylyltransferase (EC 2.7.7.4). Genes: cysD (SAMN04488115_11386, A0A1H6CZ08)
  sulfate + ATP + H(+) = adenosine 5'-phosphosulfate + diphosphate [RHEA:18133]
